Organism: Coffea canephora
Source: MapMan bin assignment (PLAZA 5.0)

Genes assigned to this bin (4):
Cc01_g15770, Cc08_g16950, Cc01_g07850, Cc06_g06810

MapMan bin: Protein homeostasis > ubiquitin-proteasome system > ubiquitin-fold protein deconjugation > ubiquitin deconjugation > UBP deubiquitinase activities > deubiquitinase (UBP5/8-11)
Identifier: 19.2.3.1.1.3
Parent bin: Protein homeostasis > ubiquitin-proteasome system > ubiquitin-fold protein deconjugation > ubiquitin deconjugation > UBP deubiquitinase activities
